Glycerol degradation via glycerol kinase pathway in Jiangella alkaliphila

Class: Polyol metabolism. Proteins placed by automatic annotation (unreviewed entries).

Sub-pathway: sn-glycerol 3-phosphate from glycerol
Step 1 of 1: glycerol kinase (EC 2.7.1.30). Genes: glpK (SAMN04488563_2700, A0A1H2JH88)
  glycerol + ATP = sn-glycerol 3-phosphate + ADP + H(+) [RHEA:21644]
